Organism: Paenibacillus macerans. Proteins placed by automatic annotation (unreviewed entries).

Sub-pathway: D-ribose 5-phosphate from beta-D-ribopyranose
Step 2 of 2: ribokinase (EC 2.7.1.15). Genes: rbsK (DJ90_281, A0A090Z4R7), rbsK (DJ90_2501, A0A090ZIM9), rbsK (DJ90_3753, A0A090ZJV9)
  D-ribose + ATP = D-ribose 5-phosphate + ADP + H(+) [RHEA:13697]

Pathway: D-ribose degradation (carbohydrate metabolism) in Paenibacillus macerans.
